# Galactose metabolism - Rhodopirellula baltica
KEGG pathway rba00052
Organism: Rhodopirellula baltica (Prokaryotes > Bacteria > Planctomycetota > Rhodopirellula)
Genes are placed on KEGG's reference pathway by orthology. The organism may not use every step.
Class: Metabolism > Carbohydrate metabolism

[Galactose degradation, Leloir pathway, galactose => alpha-D-glucose-1P (module M00632, partly present)]
Step 1: D-Galactose <=> alpha-D-Galactose (R10619, EC 5.1.3.3). Catalysed by aldose 1-epimerase: galM (RB6537), galM (RB1220).
Step 2: alpha-D-Galactose => alpha-D-Galactose 1-phosphate. Reaction R01092. No gene is listed for this step.
Step 3: alpha-D-Galactose 1-phosphate + UDP-glucose <=> UDP-alpha-D-galactose + D-Glucose 1-phosphate. UDP-glucose + alpha-D-Galactose 1-phosphate <=> D-Glucose 1-phosphate + UDP-alpha-D-galactose (R00955, EC 2.7.7.12). Catalysed by UDPglucose--hexose-1-phosphate uridylyltransferase: galT (RB6656).
Step 4: UDP-alpha-D-galactose <=> UDP-glucose. UDP-glucose <=> UDP-alpha-D-galactose (R00291, EC 5.1.3.2). Catalysed by UDP-glucose 4-epimerase: galE (RB6269), RB2500.

[Further reactions]
  D-Tagatose 6-phosphate <=> D-Tagatose 1,6-bisphosphate. D-Tagatose 6-phosphate + ATP <=> D-Tagatose 1,6-bisphosphate + ADP (R03236, EC 2.7.1.11). Catalysed by ATP-dependent phosphofructokinase / diphosphate-dependent phosphofructokinase: pfkA (RB7572).
  alpha-D-Glucose <=> alpha-D-Glucose 6-phosphate. ATP + alpha-D-Glucose <=> ADP + alpha-D-Glucose 6-phosphate (R01786, EC 2.7.1.2). Catalysed by glucokinase: glcK (RB3555), RB1321, glcK (RB1629).
  Sucrose => D-Glucose + D-Fructose. Sucrose + H2O <=> D-Fructose + D-Glucose (R00801, EC 3.2.1.20, 3.2.1.26). Catalysed by alpha-glucosidase: RB10507, RB2986; beta-fructofuranosidase: RB5832.
  Raffinose => Melibiose. Raffinose + H2O <=> Melibiose + D-Fructose (R02410, EC 3.2.1.26). Catalysed by beta-fructofuranosidase: RB5832.
  Stachyose => D-Gal alpha 1->6D-Gal alpha 1->6D-Glucose. Stachyose + H2O <=> D-Gal alpha 1->6D-Gal alpha 1->6D-Glucose + D-Fructose (R03635, EC 3.2.1.26). Catalysed by beta-fructofuranosidase: RB5832.
  D-Glucose 1-phosphate <=> UDP-glucose. UTP + D-Glucose 1-phosphate <=> Diphosphate + UDP-glucose (R00289, EC 2.7.7.9). Catalysed by UTP--glucose-1-phosphate uridylyltransferase: hasC (RB9094).
  D-Glucose 1-phosphate <=> alpha-D-Glucose 6-phosphate (R00959, EC 5.4.2.2). Catalysed by phosphoglucomutase: pmm (RB6061).

[Compounds on the reference map, across all species]
UDP-glucose; D-Glucose; UDP-alpha-D-galactose; D-Fructose 6-phosphate; Sucrose; D-Fructose; D-Glucose 1-phosphate; Glycerone phosphate; Glycerol; D-Glyceraldehyde 3-phosphate; D-Galactose; myo-Inositol; D-Mannose; Lactose; alpha-D-Glucose; alpha-D-Galactose 1-phosphate; Raffinose; D-Glyceraldehyde; alpha-D-Glucose 6-phosphate; D-Sorbitol; D-Tagatose; D-Galactonate; alpha-D-Galactose; D-Tagatose 6-phosphate; D-Galactose 6-phosphate; N-Acetyl-D-galactosamine; 2-Dehydro-3-deoxy-D-galactonate; alpha-D-Galactosyl-(1->3)-1D-myo-inositol; 2-Dehydro-3-deoxy-6-phospho-D-galactonate; Stachyose; Galactitol; D-Galactosamine; D-Galactono-1,5-lactone; D-Galactono-1,4-lactone; UDP-alpha-D-galactofuranose; D-Tagatose 1,6-bisphosphate; Lactose 6'-phosphate; Melibiitol; Epimelibiose; 3-beta-D-Galactosyl-sn-glycerol; Melibiose; D-Gal alpha 1->6D-Gal alpha 1->6D-Glucose; Galactan; Galactitol 1-phosphate; N-Acetyl-D-galactosamine 6-phosphate; D-Galactosamine 6-phosphate

[Related pathways]
  Glycolysis / Gluconeogenesis; Pentose phosphate pathway; Pentose and glucuronate interconversions; Fructose and mannose metabolism; Amino sugar and nucleotide sugar metabolism
